Organism: Eragrostis tef
Source: PlantRegMap (part 3 of 5)
Method: promoter scan with the factor's binding motif, no further support

Genes with the motif in their promoter, continued:
maker-scaffold4270-snap-gene-0.32, snap_masked-scaffold4249-abinit-gene-0.24, maker-scaffold11034-snap-gene-0.43, augustus_masked-scaffold4278-abinit-gene-0.1, snap_masked-scaffold800-abinit-gene-1.8, maker-scaffold3636-snap-gene-0.12, augustus_masked-scaffold3548-abinit-gene-0.10, maker-scaffold2914-snap-gene-1.62, maker-scaffold5344-snap-gene-0.12, maker-scaffold2071-snap-gene-2.46, maker-scaffold3244-augustus-gene-0.27, maker-scaffold12504-snap-gene-0.19, maker-scaffold6040-augustus-gene-0.31, snap_masked-scaffold399-abinit-gene-1.19, maker-scaffold1834-augustus-gene-0.43, maker-scaffold4284-snap-gene-1.44, maker-scaffold5524-snap-gene-0.31, maker-scaffold5539-snap-gene-0.36, maker-scaffold7646-snap-gene-0.21, maker-scaffold2770-augustus-gene-0.24, augustus_masked-scaffold3838-abinit-gene-2.2, maker-scaffold4443-augustus-gene-1.23, maker-scaffold1996-snap-gene-2.42, maker-scaffold2695-augustus-gene-0.31, maker-scaffold282-snap-gene-0.30,
augustus_masked-scaffold1275-abinit-gene-0.5, maker-scaffold1456-augustus-gene-2.32, snap_masked-scaffold135-abinit-gene-2.4, maker-scaffold9020-augustus-gene-0.20, maker-scaffold12706-snap-gene-0.50, maker-scaffold2426-snap-gene-0.44, maker-scaffold3397-augustus-gene-1.21, maker-scaffold762-augustus-gene-0.25, maker-scaffold3859-augustus-gene-0.19, maker-scaffold3378-snap-gene-2.41, augustus_masked-scaffold5434-abinit-gene-0.5, maker-scaffold942-snap-gene-0.37, maker-scaffold5322-snap-gene-1.53, maker-scaffold8891-augustus-gene-0.31, maker-scaffold2355-augustus-gene-0.24, maker-scaffold305-augustus-gene-1.26, maker-scaffold2788-augustus-gene-1.36, maker-scaffold974-snap-gene-0.48, maker-scaffold2416-augustus-gene-0.9, augustus_masked-scaffold8292-abinit-gene-0.2, augustus_masked-scaffold4117-abinit-gene-1.0, maker-scaffold7007-snap-gene-0.17, maker-scaffold4739-snap-gene-0.33, maker-scaffold3426-augustus-gene-0.17, maker-scaffold3652-augustus-gene-0.39,
maker-scaffold512-snap-gene-1.52, snap_masked-scaffold3161-abinit-gene-0.30, maker-scaffold540-snap-gene-0.14, maker-scaffold1278-augustus-gene-0.38, maker-scaffold4314-snap-gene-4.18, maker-scaffold5505-snap-gene-0.29, maker-scaffold6031-augustus-gene-0.55, maker-scaffold7898-augustus-gene-0.9, maker-scaffold330-augustus-gene-0.33, maker-scaffold11778-augustus-gene-0.18, maker-scaffold1551-snap-gene-0.32, maker-scaffold12869-augustus-gene-0.14, maker-scaffold1543-augustus-gene-1.15, maker-scaffold5668-augustus-gene-1.13, maker-scaffold21670-snap-gene-0.4, augustus_masked-scaffold3971-abinit-gene-0.11, snap_masked-scaffold3116-abinit-gene-2.20, maker-scaffold8154-snap-gene-0.28, maker-scaffold11954-augustus-gene-0.17, maker-scaffold223-augustus-gene-0.24, snap_masked-scaffold7545-abinit-gene-0.22, maker-scaffold449-augustus-gene-0.29, maker-scaffold12706-snap-gene-0.58, augustus_masked-scaffold6018-abinit-gene-0.9, maker-scaffold2018-snap-gene-2.27,
maker-scaffold4723-augustus-gene-1.38, maker-scaffold6915-snap-gene-0.44, maker-scaffold10243-snap-gene-0.17, snap_masked-scaffold727-abinit-gene-0.14, maker-scaffold15753-snap-gene-0.20, maker-scaffold3337-snap-gene-0.40, maker-scaffold3652-augustus-gene-0.36, maker-scaffold2894-snap-gene-1.36, maker-scaffold5404-augustus-gene-0.35, maker-scaffold2554-augustus-gene-0.9, maker-scaffold9313-augustus-gene-0.26, maker-scaffold5866-augustus-gene-0.34, augustus_masked-scaffold1732-abinit-gene-0.13, snap_masked-scaffold5081-abinit-gene-0.18, maker-scaffold1894-augustus-gene-1.35, augustus_masked-scaffold8589-abinit-gene-0.0, maker-scaffold5700-augustus-gene-0.18, maker-scaffold4184-augustus-gene-0.37, maker-scaffold2812-snap-gene-1.12, maker-scaffold10471-snap-gene-0.30, maker-scaffold364-augustus-gene-1.35, maker-scaffold5991-snap-gene-0.8, maker-scaffold1087-augustus-gene-0.42, maker-scaffold9896-augustus-gene-1.37, augustus_masked-scaffold13567-abinit-gene-0.0,
augustus_masked-scaffold386-abinit-gene-0.2, maker-scaffold5623-augustus-gene-0.18, snap_masked-scaffold282-abinit-gene-0.20, maker-scaffold1037-snap-gene-0.32, augustus_masked-scaffold10498-abinit-gene-0.1, maker-scaffold5503-augustus-gene-0.14, maker-scaffold2975-augustus-gene-3.34, maker-scaffold4610-snap-gene-0.53, snap_masked-scaffold1977-abinit-gene-0.9, maker-scaffold5884-snap-gene-1.43, maker-scaffold6704-augustus-gene-0.8, maker-scaffold36-augustus-gene-1.25, maker-scaffold3116-augustus-gene-1.47, maker-scaffold423-snap-gene-0.41, maker-scaffold48-augustus-gene-0.26, augustus_masked-scaffold5146-abinit-gene-0.5, maker-scaffold2578-snap-gene-1.32, snap_masked-scaffold504-abinit-gene-2.28, maker-scaffold2358-snap-gene-0.22, maker-scaffold6718-augustus-gene-0.15, maker-scaffold1899-snap-gene-1.32, maker-scaffold414-augustus-gene-1.27, maker-scaffold2871-snap-gene-3.33, maker-scaffold5609-augustus-gene-0.34, maker-scaffold4590-snap-gene-0.34,
maker-scaffold4326-snap-gene-0.7, maker-scaffold1301-snap-gene-0.44, maker-scaffold1604-snap-gene-0.25, augustus_masked-scaffold827-abinit-gene-0.9, maker-scaffold7842-augustus-gene-0.23, maker-scaffold135-snap-gene-1.46, maker-scaffold4795-snap-gene-1.39, maker-scaffold4305-snap-gene-0.40, maker-scaffold500-snap-gene-0.49, augustus_masked-scaffold6439-abinit-gene-1.17, maker-scaffold5976-augustus-gene-0.10, maker-scaffold2422-augustus-gene-2.47, maker-scaffold6824-snap-gene-0.42, maker-scaffold2714-augustus-gene-1.32, maker-scaffold1995-snap-gene-0.35, maker-scaffold7619-augustus-gene-1.10, maker-scaffold1728-augustus-gene-0.38, maker-scaffold5033-augustus-gene-0.16, maker-scaffold296-augustus-gene-1.42, maker-scaffold462-augustus-gene-2.33, maker-scaffold16813-snap-gene-0.12, snap_masked-scaffold10288-abinit-gene-0.15, maker-scaffold8439-augustus-gene-0.11, maker-scaffold1636-augustus-gene-1.35, maker-scaffold13065-snap-gene-0.32,
maker-scaffold816-augustus-gene-2.16, maker-scaffold839-augustus-gene-2.17, maker-scaffold3368-snap-gene-0.45, maker-scaffold659-snap-gene-0.22, maker-scaffold1896-augustus-gene-1.20, snap_masked-scaffold3411-abinit-gene-1.9, maker-scaffold2814-augustus-gene-0.25, snap_masked-scaffold800-abinit-gene-0.9, maker-scaffold1523-augustus-gene-3.39, maker-scaffold2638-snap-gene-0.32, maker-scaffold1795-augustus-gene-2.43, maker-scaffold370-snap-gene-1.33, maker-scaffold5505-augustus-gene-1.30, maker-scaffold1942-augustus-gene-1.30, maker-scaffold126-snap-gene-1.29, maker-scaffold3335-augustus-gene-0.16, maker-scaffold8564-snap-gene-0.44, maker-scaffold651-augustus-gene-1.19, maker-scaffold5081-snap-gene-0.49, maker-scaffold1614-snap-gene-0.19, maker-scaffold8150-augustus-gene-0.16, maker-scaffold2004-snap-gene-0.46, maker-scaffold13666-augustus-gene-0.44, maker-scaffold3870-augustus-gene-0.13, maker-scaffold4926-augustus-gene-0.26,
maker-scaffold5181-augustus-gene-0.33, maker-scaffold2814-snap-gene-0.36, maker-scaffold7505-augustus-gene-0.36, maker-scaffold5926-snap-gene-1.62, maker-scaffold925-snap-gene-1.45, maker-scaffold2176-snap-gene-2.14, snap_masked-scaffold5567-abinit-gene-2.14, snap_masked-scaffold2722-abinit-gene-0.15, maker-scaffold2744-snap-gene-0.25, augustus_masked-scaffold105-abinit-gene-5.15, maker-scaffold664-snap-gene-0.30, maker-scaffold5147-snap-gene-2.37, maker-scaffold1877-augustus-gene-0.16, maker-scaffold2223-augustus-gene-1.10, maker-scaffold3048-augustus-gene-0.29, augustus_masked-scaffold7156-abinit-gene-0.5, maker-scaffold1280-augustus-gene-1.32, augustus_masked-scaffold2163-abinit-gene-1.16, maker-scaffold18724-snap-gene-0.7, maker-scaffold14181-snap-gene-0.18, maker-scaffold2436-snap-gene-0.27, maker-scaffold5153-augustus-gene-0.51, maker-scaffold217-snap-gene-2.62, maker-scaffold1292-augustus-gene-1.46, augustus_masked-scaffold1494-abinit-gene-0.5,
maker-scaffold664-augustus-gene-1.32, maker-scaffold2244-snap-gene-2.40, maker-scaffold461-augustus-gene-0.38, augustus_masked-scaffold2138-abinit-gene-0.4, maker-scaffold9480-snap-gene-0.28, snap_masked-scaffold14009-abinit-gene-0.17, maker-scaffold11954-augustus-gene-0.16, maker-scaffold5167-augustus-gene-0.21, augustus_masked-scaffold1643-abinit-gene-0.2, maker-scaffold3065-snap-gene-0.24, maker-scaffold2130-augustus-gene-3.28, maker-scaffold170-snap-gene-3.35, maker-scaffold2991-snap-gene-0.38, maker-scaffold8077-snap-gene-1.54, maker-scaffold783-snap-gene-1.64, maker-scaffold171-augustus-gene-0.23, augustus_masked-scaffold743-abinit-gene-0.12, maker-scaffold146-snap-gene-0.40, maker-scaffold6374-augustus-gene-1.24, maker-scaffold2868-snap-gene-2.27, maker-scaffold895-augustus-gene-1.49, maker-scaffold2938-snap-gene-0.46, maker-scaffold14931-snap-gene-0.23, maker-scaffold3512-augustus-gene-0.26, maker-scaffold6345-snap-gene-0.46,
snap_masked-scaffold337-abinit-gene-1.11, maker-scaffold385-augustus-gene-1.11, maker-scaffold5897-augustus-gene-1.17, maker-scaffold6418-augustus-gene-0.35, maker-scaffold1667-augustus-gene-0.39, maker-scaffold5634-augustus-gene-1.23, maker-scaffold10077-snap-gene-0.24, maker-scaffold2116-snap-gene-0.28, maker-scaffold2229-augustus-gene-1.32, maker-scaffold655-augustus-gene-0.28, maker-scaffold2177-augustus-gene-1.21, maker-scaffold2964-snap-gene-1.53, snap_masked-scaffold5858-abinit-gene-0.8, augustus_masked-scaffold7785-abinit-gene-0.1, augustus_masked-scaffold2782-abinit-gene-0.15, maker-scaffold8012-snap-gene-0.33, maker-scaffold1155-augustus-gene-1.37, maker-scaffold6042-snap-gene-0.44, maker-scaffold2426-snap-gene-2.20, maker-scaffold3788-snap-gene-0.38, maker-scaffold7884-augustus-gene-0.34, maker-scaffold5674-snap-gene-0.36, maker-scaffold4656-augustus-gene-0.10, maker-scaffold2300-augustus-gene-1.12, maker-scaffold2759-augustus-gene-0.17,
maker-scaffold616-augustus-gene-3.34, maker-scaffold5851-snap-gene-0.53, maker-scaffold3223-augustus-gene-2.56, maker-scaffold2369-augustus-gene-0.36, augustus_masked-scaffold573-abinit-gene-0.4, maker-scaffold118-augustus-gene-2.33, maker-scaffold7591-augustus-gene-0.38, maker-scaffold1471-snap-gene-0.27, maker-scaffold559-augustus-gene-0.29, maker-scaffold8554-snap-gene-1.23, augustus_masked-scaffold10085-abinit-gene-1.0, maker-scaffold2895-snap-gene-0.27, maker-scaffold661-snap-gene-1.56, maker-scaffold786-snap-gene-1.35, maker-scaffold1510-snap-gene-1.43, maker-scaffold2600-augustus-gene-1.49, maker-scaffold99-snap-gene-0.37, maker-scaffold4514-augustus-gene-0.17, maker-scaffold3530-snap-gene-0.15, snap_masked-scaffold828-abinit-gene-0.27, maker-scaffold3839-augustus-gene-2.21, maker-scaffold3853-augustus-gene-1.31, maker-scaffold280-augustus-gene-2.34, maker-scaffold3272-snap-gene-0.41, maker-scaffold1361-augustus-gene-1.49,
maker-scaffold1490-augustus-gene-0.30, maker-scaffold8404-augustus-gene-0.38, maker-scaffold2688-augustus-gene-0.47, maker-scaffold7924-augustus-gene-0.36, maker-scaffold3312-snap-gene-1.34, augustus_masked-scaffold5926-abinit-gene-1.11, augustus_masked-scaffold5089-abinit-gene-1.7, maker-scaffold1951-augustus-gene-1.24, maker-scaffold3267-snap-gene-0.33, maker-scaffold1008-snap-gene-0.43, maker-scaffold1915-augustus-gene-1.38, maker-scaffold2396-augustus-gene-0.25, augustus_masked-scaffold1881-abinit-gene-0.0, maker-scaffold2112-snap-gene-0.38, maker-scaffold879-snap-gene-0.31, maker-scaffold2628-snap-gene-1.54, maker-scaffold699-augustus-gene-0.20, maker-scaffold1118-snap-gene-1.35, maker-scaffold647-snap-gene-2.48, maker-scaffold141-augustus-gene-0.31, maker-C8456277-augustus-gene-0.1, maker-scaffold2229-augustus-gene-0.30, snap_masked-scaffold2966-abinit-gene-1.7, maker-scaffold4222-augustus-gene-1.15, maker-scaffold14935-augustus-gene-0.17,
maker-scaffold1889-snap-gene-0.51, maker-scaffold2155-snap-gene-3.58, augustus_masked-scaffold2525-abinit-gene-0.11, snap_masked-scaffold990-abinit-gene-0.22, maker-scaffold1075-augustus-gene-1.21, maker-scaffold5233-snap-gene-0.34, maker-scaffold1279-snap-gene-0.24, maker-scaffold1012-snap-gene-1.16, maker-scaffold3344-snap-gene-0.49, maker-scaffold459-snap-gene-0.26, snap_masked-scaffold2705-abinit-gene-0.17, augustus_masked-scaffold10974-abinit-gene-0.5, maker-scaffold345-snap-gene-1.26, maker-scaffold4369-augustus-gene-0.26, maker-scaffold7613-augustus-gene-0.34, maker-scaffold1405-augustus-gene-1.48, maker-scaffold973-augustus-gene-1.22, maker-scaffold2682-snap-gene-0.27, augustus_masked-scaffold3941-abinit-gene-0.0, maker-scaffold7313-augustus-gene-0.26, maker-scaffold5032-augustus-gene-0.20, maker-scaffold5884-augustus-gene-1.35, maker-scaffold1023-snap-gene-0.42, maker-scaffold4056-snap-gene-0.20, maker-scaffold635-augustus-gene-0.35,
maker-scaffold90-augustus-gene-0.45, maker-scaffold960-augustus-gene-0.20, maker-scaffold7856-snap-gene-1.38, maker-scaffold815-snap-gene-2.30, maker-scaffold3179-snap-gene-0.38, maker-scaffold935-snap-gene-0.34, maker-scaffold2033-augustus-gene-0.37, maker-scaffold11719-snap-gene-0.19, augustus_masked-scaffold3813-abinit-gene-1.4, maker-scaffold304-augustus-gene-1.34, snap_masked-scaffold783-abinit-gene-1.28, maker-scaffold4056-augustus-gene-1.38, maker-scaffold11011-augustus-gene-0.43, augustus_masked-scaffold50-abinit-gene-0.0, maker-scaffold5768-augustus-gene-1.26, maker-scaffold12380-augustus-gene-0.5, maker-scaffold9786-augustus-gene-0.32, maker-scaffold2540-snap-gene-1.33, snap_masked-scaffold1636-abinit-gene-2.17, maker-scaffold1611-snap-gene-0.37, maker-scaffold4370-snap-gene-0.20, maker-scaffold4780-snap-gene-0.17, augustus_masked-scaffold10916-abinit-gene-0.2, maker-scaffold5926-augustus-gene-1.35, maker-scaffold2074-augustus-gene-2.42,
augustus_masked-scaffold2449-abinit-gene-0.3, snap_masked-scaffold6227-abinit-gene-0.5, maker-scaffold1398-snap-gene-0.29, maker-scaffold15653-snap-gene-0.16, maker-scaffold8431-snap-gene-0.23, maker-scaffold8236-augustus-gene-0.23, maker-scaffold105-augustus-gene-6.35, maker-scaffold9237-snap-gene-0.38, maker-scaffold2903-snap-gene-0.33, augustus_masked-scaffold8403-abinit-gene-0.7, maker-scaffold1325-augustus-gene-1.39, maker-scaffold3590-augustus-gene-0.36, snap_masked-scaffold1383-abinit-gene-1.4, maker-scaffold3004-augustus-gene-1.28, maker-scaffold3167-snap-gene-1.59, maker-scaffold11034-augustus-gene-0.35, maker-scaffold269-snap-gene-1.35, maker-scaffold4696-snap-gene-2.39, maker-scaffold16645-augustus-gene-0.11, maker-scaffold2893-snap-gene-1.41, maker-scaffold2121-augustus-gene-0.22, maker-scaffold3234-augustus-gene-0.51, maker-scaffold3774-augustus-gene-1.40, maker-scaffold7373-augustus-gene-0.22, maker-scaffold624-snap-gene-1.37,
maker-scaffold2422-augustus-gene-1.44, maker-scaffold8012-augustus-gene-1.42, augustus_masked-scaffold11926-abinit-gene-0.2, augustus_masked-scaffold7136-abinit-gene-0.0, maker-scaffold2378-augustus-gene-0.21, augustus_masked-scaffold6831-abinit-gene-0.2, maker-scaffold925-snap-gene-2.41, maker-scaffold10250-augustus-gene-0.31, maker-scaffold450-snap-gene-1.26, snap_masked-scaffold106-abinit-gene-2.9, augustus_masked-scaffold10960-abinit-gene-2.0, augustus_masked-scaffold1487-abinit-gene-0.1, maker-scaffold7152-snap-gene-0.15, maker-scaffold6345-snap-gene-1.34, snap_masked-scaffold2391-abinit-gene-0.14, maker-scaffold9276-snap-gene-0.38, maker-scaffold2865-snap-gene-0.38, snap_masked-scaffold2903-abinit-gene-0.16, maker-scaffold5643-snap-gene-0.28, maker-scaffold4793-snap-gene-0.25, augustus_masked-scaffold2777-abinit-gene-1.10, maker-scaffold12557-snap-gene-0.10, maker-scaffold1057-snap-gene-1.45, maker-scaffold10228-snap-gene-0.16, maker-scaffold3820-snap-gene-0.56,
augustus_masked-scaffold2807-abinit-gene-0.8, maker-scaffold1867-augustus-gene-0.35, maker-scaffold3761-augustus-gene-0.44, maker-scaffold2666-augustus-gene-0.24, maker-scaffold4418-augustus-gene-0.25, maker-scaffold2236-augustus-gene-0.35, maker-scaffold2071-snap-gene-2.43, maker-scaffold1800-snap-gene-0.28, maker-scaffold553-augustus-gene-2.38, snap_masked-scaffold4472-abinit-gene-0.21, maker-scaffold814-snap-gene-1.22, maker-scaffold1946-snap-gene-1.65, maker-scaffold4536-snap-gene-0.22, maker-scaffold89-augustus-gene-1.37, maker-scaffold8314-augustus-gene-0.29, maker-scaffold5744-snap-gene-1.13, maker-scaffold2466-augustus-gene-0.22, snap_masked-scaffold8462-abinit-gene-1.15, augustus_masked-scaffold762-abinit-gene-0.7, maker-scaffold5753-augustus-gene-1.36, maker-scaffold1050-augustus-gene-0.39, maker-scaffold1811-snap-gene-0.34, snap_masked-scaffold610-abinit-gene-2.38, snap_masked-scaffold2117-abinit-gene-1.11, maker-scaffold1882-augustus-gene-0.29,
maker-scaffold616-augustus-gene-2.55, maker-scaffold2600-snap-gene-2.39, maker-scaffold4190-augustus-gene-0.26, maker-scaffold6672-augustus-gene-0.32, maker-scaffold10356-snap-gene-0.5, maker-scaffold11460-snap-gene-0.8, maker-scaffold3199-augustus-gene-0.12, maker-scaffold2301-snap-gene-0.46, snap_masked-scaffold2957-abinit-gene-0.11, maker-scaffold585-snap-gene-1.74, snap_masked-scaffold9869-abinit-gene-1.8, maker-scaffold10133-snap-gene-0.56, maker-scaffold2700-snap-gene-0.30, maker-scaffold12223-snap-gene-0.8, maker-scaffold2290-snap-gene-1.26, maker-scaffold9388-augustus-gene-0.20, augustus_masked-scaffold3360-abinit-gene-0.0, snap_masked-scaffold8849-abinit-gene-0.21, maker-scaffold3234-augustus-gene-0.52, augustus_masked-scaffold8561-abinit-gene-0.1, snap_masked-scaffold7790-abinit-gene-0.4, snap_masked-scaffold1039-abinit-gene-2.27, maker-scaffold8849-augustus-gene-0.24, maker-scaffold404-augustus-gene-4.34, maker-scaffold722-snap-gene-3.30,
snap_masked-scaffold812-abinit-gene-0.20, snap_masked-scaffold4009-abinit-gene-1.20, snap_masked-scaffold6241-abinit-gene-0.21, maker-scaffold6207-augustus-gene-0.28, maker-scaffold5348-augustus-gene-0.26, maker-scaffold280-snap-gene-1.34, maker-scaffold700-snap-gene-1.19, maker-scaffold5743-augustus-gene-0.11, maker-scaffold10865-augustus-gene-0.46, maker-scaffold3271-augustus-gene-1.55, maker-scaffold2426-snap-gene-1.46, maker-scaffold2197-snap-gene-1.46, maker-scaffold5804-snap-gene-1.42, maker-scaffold5297-snap-gene-0.51, maker-scaffold3597-snap-gene-0.38, maker-scaffold6033-augustus-gene-0.25, maker-scaffold4428-snap-gene-0.35, maker-scaffold624-augustus-gene-1.33, maker-scaffold6881-snap-gene-0.27, maker-scaffold3288-snap-gene-1.24, maker-scaffold2073-augustus-gene-0.28, maker-scaffold8705-snap-gene-0.29, maker-scaffold3911-augustus-gene-1.23, maker-scaffold4784-snap-gene-0.40, maker-scaffold1701-augustus-gene-0.22,
maker-scaffold4359-augustus-gene-0.21, maker-scaffold461-snap-gene-3.32, maker-scaffold7080-snap-gene-0.6, maker-scaffold1028-augustus-gene-2.35, maker-scaffold9437-augustus-gene-0.19, maker-scaffold890-snap-gene-1.25, maker-scaffold445-snap-gene-1.37, snap_masked-scaffold738-abinit-gene-2.17, augustus_masked-scaffold356-abinit-gene-1.4, maker-scaffold7591-augustus-gene-0.37, maker-scaffold105-augustus-gene-5.66, maker-scaffold7874-augustus-gene-0.23, maker-scaffold19358-augustus-gene-0.2, maker-scaffold9714-snap-gene-0.17, maker-scaffold3958-augustus-gene-3.28, maker-scaffold7961-snap-gene-0.27, maker-scaffold2443-augustus-gene-4.36, maker-scaffold5276-augustus-gene-0.23, maker-scaffold157-snap-gene-1.21, maker-scaffold16000-augustus-gene-0.18, maker-scaffold10161-augustus-gene-0.33, maker-scaffold5087-augustus-gene-1.23, maker-scaffold494-snap-gene-1.33, snap_masked-scaffold1194-abinit-gene-0.32, maker-scaffold5719-augustus-gene-0.40,
maker-scaffold6695-snap-gene-0.21, maker-scaffold6641-snap-gene-0.33, maker-scaffold3548-augustus-gene-2.48, maker-scaffold7931-augustus-gene-0.30, maker-scaffold3771-augustus-gene-0.35, maker-scaffold2244-augustus-gene-2.28, maker-scaffold6363-snap-gene-1.29, maker-scaffold12369-snap-gene-0.29, maker-scaffold2604-snap-gene-0.25, maker-scaffold2522-snap-gene-1.19, maker-scaffold6407-snap-gene-0.35, maker-scaffold5298-snap-gene-0.32, maker-scaffold346-snap-gene-1.53, maker-scaffold4398-augustus-gene-0.16, maker-scaffold1023-snap-gene-0.45, maker-scaffold4823-snap-gene-0.47, maker-scaffold13964-augustus-gene-0.12, augustus_masked-scaffold14359-abinit-gene-0.2, maker-scaffold5252-augustus-gene-0.39, maker-scaffold8403-snap-gene-0.45, maker-scaffold9331-snap-gene-0.0, maker-scaffold2212-augustus-gene-0.39, maker-scaffold738-augustus-gene-1.33, maker-scaffold3512-snap-gene-0.35, maker-scaffold6949-augustus-gene-0.25,
maker-scaffold18116-snap-gene-0.16, maker-scaffold7455-snap-gene-0.18, augustus_masked-scaffold477-abinit-gene-0.1, maker-scaffold72-snap-gene-1.34, maker-scaffold2404-snap-gene-1.52, maker-scaffold8403-augustus-gene-0.29, maker-scaffold203-snap-gene-0.37, maker-scaffold1795-snap-gene-1.54, maker-scaffold389-snap-gene-1.42, maker-scaffold3715-augustus-gene-0.45, maker-scaffold3844-augustus-gene-0.8, maker-scaffold1278-snap-gene-3.23, maker-scaffold3083-augustus-gene-0.25, maker-scaffold89-augustus-gene-1.38, maker-scaffold2422-augustus-gene-1.38, augustus_masked-scaffold3926-abinit-gene-0.2, maker-scaffold1538-augustus-gene-0.29, maker-scaffold5418-snap-gene-0.15, augustus_masked-scaffold371-abinit-gene-2.9, maker-scaffold643-snap-gene-0.45, maker-scaffold5154-snap-gene-0.36, maker-scaffold9623-snap-gene-0.32, snap_masked-scaffold388-abinit-gene-0.15, maker-scaffold1281-augustus-gene-0.29, snap_masked-scaffold616-abinit-gene-0.15,
maker-scaffold762-snap-gene-2.48, maker-scaffold14255-snap-gene-0.1, maker-scaffold645-snap-gene-0.36, maker-scaffold2278-snap-gene-1.15, maker-scaffold3788-augustus-gene-1.20, maker-scaffold4262-snap-gene-0.32, maker-scaffold4394-augustus-gene-1.9, maker-scaffold762-augustus-gene-3.21, augustus_masked-scaffold4555-abinit-gene-0.1, snap_masked-scaffold5866-abinit-gene-1.14, augustus_masked-scaffold375-abinit-gene-0.3, augustus_masked-scaffold1068-abinit-gene-2.0, maker-scaffold9972-augustus-gene-1.37, maker-scaffold2804-snap-gene-1.28, maker-scaffold4946-augustus-gene-1.21, maker-scaffold2724-augustus-gene-0.42, maker-scaffold1536-augustus-gene-2.36, maker-scaffold5369-snap-gene-0.42, maker-scaffold1675-snap-gene-0.33, snap_masked-scaffold5669-abinit-gene-0.12, maker-scaffold3102-snap-gene-1.41, maker-scaffold5118-snap-gene-0.22, maker-scaffold738-augustus-gene-2.39, snap_masked-scaffold1596-abinit-gene-1.41, maker-scaffold2205-augustus-gene-0.33,
maker-scaffold449-snap-gene-1.39, maker-scaffold762-snap-gene-1.38, maker-scaffold3040-snap-gene-0.40, maker-scaffold6569-augustus-gene-0.20, maker-scaffold7915-snap-gene-0.14, maker-scaffold3455-snap-gene-0.34, augustus_masked-scaffold8800-abinit-gene-0.13, maker-scaffold4952-augustus-gene-0.37, maker-scaffold5973-snap-gene-0.39, maker-scaffold10268-snap-gene-0.37, augustus_masked-scaffold5601-abinit-gene-1.9, maker-scaffold4734-augustus-gene-0.20, maker-scaffold1728-augustus-gene-1.33, augustus_masked-scaffold4203-abinit-gene-1.9, maker-scaffold633-augustus-gene-0.32, snap_masked-scaffold2169-abinit-gene-0.20, maker-scaffold3548-snap-gene-1.55, snap_masked-scaffold462-abinit-gene-1.24, maker-scaffold11270-augustus-gene-0.33, maker-scaffold13343-snap-gene-0.9, maker-scaffold2113-snap-gene-0.35, maker-scaffold1898-snap-gene-0.51, maker-scaffold826-augustus-gene-0.32, snap_masked-scaffold660-abinit-gene-0.10, maker-scaffold11427-augustus-gene-0.31,
maker-scaffold3244-snap-gene-0.40, maker-scaffold9292-snap-gene-0.13, maker-scaffold2163-augustus-gene-0.30, maker-scaffold118-augustus-gene-1.56, maker-scaffold2860-augustus-gene-0.20, maker-scaffold3357-augustus-gene-0.17, maker-scaffold53-augustus-gene-1.16, maker-scaffold317-augustus-gene-0.25, maker-scaffold5889-snap-gene-1.13, snap_masked-scaffold8077-abinit-gene-1.29, maker-scaffold364-snap-gene-1.38, maker-scaffold12064-snap-gene-0.18, maker-scaffold3102-snap-gene-2.12, maker-scaffold3244-snap-gene-1.37, maker-scaffold1113-snap-gene-0.34, maker-scaffold4977-snap-gene-0.31, maker-scaffold3674-augustus-gene-0.36, maker-scaffold2134-augustus-gene-0.28, maker-scaffold442-snap-gene-1.44, maker-scaffold5890-augustus-gene-0.4, maker-scaffold1232-snap-gene-0.28, maker-scaffold3460-snap-gene-1.31, maker-scaffold3595-snap-gene-0.33, maker-scaffold5588-augustus-gene-0.18, maker-scaffold4165-snap-gene-1.22,
maker-scaffold6057-snap-gene-1.59, maker-scaffold647-augustus-gene-2.38, maker-scaffold706-snap-gene-0.14, maker-scaffold902-augustus-gene-0.44, augustus_masked-scaffold10236-abinit-gene-1.2, maker-scaffold2687-snap-gene-0.5, maker-scaffold9144-augustus-gene-0.15, maker-scaffold5700-augustus-gene-0.16, maker-scaffold1536-snap-gene-3.47, maker-scaffold3359-snap-gene-0.15, maker-scaffold153-snap-gene-0.18, maker-scaffold5871-augustus-gene-0.42, maker-scaffold1636-snap-gene-2.39, maker-scaffold2994-augustus-gene-0.28, maker-scaffold8402-snap-gene-0.22, maker-scaffold5814-augustus-gene-0.21, maker-scaffold4217-snap-gene-0.9, maker-scaffold1673-augustus-gene-0.47, maker-scaffold3368-augustus-gene-0.42, maker-scaffold1753-snap-gene-0.42, maker-scaffold1667-augustus-gene-0.40, maker-scaffold848-augustus-gene-2.23, maker-scaffold1689-snap-gene-0.25, maker-scaffold15065-augustus-gene-0.11, maker-scaffold305-augustus-gene-1.27,
snap_masked-scaffold4883-abinit-gene-0.9, maker-scaffold692-snap-gene-1.22, maker-scaffold13740-snap-gene-0.19, maker-scaffold4511-snap-gene-0.10, maker-scaffold1039-augustus-gene-1.48, maker-scaffold9442-augustus-gene-0.38, maker-scaffold1798-snap-gene-0.50, maker-scaffold13708-augustus-gene-0.22, maker-scaffold20006-augustus-gene-0.2, augustus_masked-scaffold8154-abinit-gene-0.2, maker-scaffold72-augustus-gene-1.26, maker-scaffold446-augustus-gene-0.31, maker-scaffold11185-augustus-gene-0.21, maker-scaffold5185-augustus-gene-0.8, snap_masked-scaffold5193-abinit-gene-0.20, maker-scaffold9162-augustus-gene-0.43, maker-scaffold370-augustus-gene-2.38, maker-scaffold140-snap-gene-0.38, maker-scaffold640-augustus-gene-0.26, maker-scaffold4037-augustus-gene-3.32, maker-scaffold6852-snap-gene-0.32, augustus_masked-scaffold4431-abinit-gene-2.5, maker-scaffold5505-augustus-gene-1.29, maker-scaffold325-augustus-gene-0.16, maker-scaffold12921-snap-gene-0.6,
maker-scaffold9276-snap-gene-0.37, maker-scaffold5153-augustus-gene-0.47, augustus_masked-scaffold1536-abinit-gene-1.1, maker-scaffold1003-snap-gene-2.22, maker-scaffold1156-augustus-gene-2.31, maker-scaffold2477-augustus-gene-1.26, maker-scaffold4496-augustus-gene-1.16, maker-scaffold155-augustus-gene-0.34, maker-scaffold1555-augustus-gene-0.12, maker-scaffold604-augustus-gene-1.31, maker-scaffold3289-augustus-gene-0.22, maker-scaffold1197-augustus-gene-1.36, maker-scaffold374-snap-gene-0.38, maker-scaffold1171-augustus-gene-0.21, maker-scaffold4163-snap-gene-0.38, maker-scaffold4117-augustus-gene-1.39, maker-scaffold8242-augustus-gene-0.8, maker-scaffold2784-snap-gene-0.29, maker-scaffold1996-snap-gene-2.39, maker-scaffold3209-snap-gene-1.17, augustus_masked-scaffold2290-abinit-gene-1.3, maker-scaffold2678-snap-gene-1.36, maker-scaffold9678-snap-gene-0.18, maker-scaffold5252-snap-gene-0.42, snap_masked-scaffold101-abinit-gene-1.25,
maker-scaffold2461-augustus-gene-1.21, maker-scaffold1756-augustus-gene-0.48, maker-scaffold7805-augustus-gene-0.16, maker-scaffold630-snap-gene-2.41, maker-scaffold26-snap-gene-0.25, maker-scaffold2740-augustus-gene-1.17, maker-scaffold474-snap-gene-0.44, maker-scaffold269-augustus-gene-2.62, maker-scaffold3668-snap-gene-0.27, maker-scaffold4394-augustus-gene-0.26, augustus_masked-scaffold1976-abinit-gene-3.5, maker-scaffold105-augustus-gene-4.48, maker-scaffold1751-snap-gene-0.31, maker-scaffold838-snap-gene-0.24, maker-scaffold9280-augustus-gene-0.17, maker-scaffold1508-snap-gene-1.47, maker-scaffold4107-augustus-gene-0.23, maker-scaffold5655-snap-gene-0.41, maker-scaffold832-snap-gene-1.23, maker-scaffold1274-augustus-gene-0.33, augustus_masked-scaffold4970-abinit-gene-0.10, maker-scaffold3736-snap-gene-0.46, maker-scaffold624-snap-gene-0.46, snap_masked-scaffold3310-abinit-gene-0.5, maker-scaffold4924-augustus-gene-2.13,
maker-scaffold1359-augustus-gene-0.15, augustus_masked-scaffold2443-abinit-gene-3.11, maker-scaffold738-augustus-gene-0.27, maker-scaffold5731-augustus-gene-0.39, maker-scaffold3820-augustus-gene-0.51, maker-scaffold3754-snap-gene-0.45, maker-scaffold5884-augustus-gene-1.38, maker-scaffold3729-snap-gene-1.12, maker-scaffold7186-snap-gene-0.41, snap_masked-scaffold3267-abinit-gene-3.7, maker-scaffold11060-augustus-gene-0.35, augustus_masked-scaffold346-abinit-gene-2.4, maker-scaffold6170-augustus-gene-0.35, maker-scaffold1476-augustus-gene-0.38, snap_masked-scaffold3391-abinit-gene-0.9, maker-scaffold4011-snap-gene-1.48, maker-scaffold1934-snap-gene-0.56, maker-scaffold7346-augustus-gene-0.16, snap_masked-scaffold4959-abinit-gene-2.29, maker-scaffold19468-snap-gene-0.6, maker-scaffold4064-snap-gene-0.41, maker-scaffold2905-augustus-gene-1.37, snap_masked-scaffold5026-abinit-gene-0.3, maker-scaffold5524-augustus-gene-1.44, maker-scaffold10309-snap-gene-0.12,
maker-scaffold779-snap-gene-0.33, maker-scaffold5275-snap-gene-0.37, maker-scaffold2418-augustus-gene-0.33, maker-scaffold6042-augustus-gene-0.40, maker-scaffold1785-augustus-gene-1.5, maker-scaffold3350-augustus-gene-0.30, augustus_masked-scaffold1953-abinit-gene-0.9, snap_masked-scaffold1580-abinit-gene-0.11, maker-scaffold11535-augustus-gene-0.13, maker-scaffold1493-augustus-gene-0.30, maker-scaffold2812-snap-gene-0.25, maker-scaffold7018-snap-gene-0.51, augustus_masked-scaffold1487-abinit-gene-0.5, snap_masked-scaffold3116-abinit-gene-3.17, maker-scaffold3829-augustus-gene-2.14, maker-scaffold2868-augustus-gene-1.45, maker-scaffold6431-snap-gene-0.7, maker-scaffold8462-augustus-gene-0.35, maker-scaffold7005-augustus-gene-0.35, maker-scaffold766-snap-gene-0.55, maker-scaffold1334-snap-gene-0.52, maker-scaffold682-snap-gene-0.51, maker-scaffold1281-snap-gene-1.61, maker-scaffold10158-augustus-gene-0.19, maker-scaffold2913-augustus-gene-3.31,
maker-scaffold105-snap-gene-0.34, snap_masked-scaffold17078-abinit-gene-0.5, maker-scaffold3095-augustus-gene-0.24, maker-scaffold6288-augustus-gene-0.19, maker-scaffold2738-snap-gene-0.49, maker-scaffold5804-augustus-gene-0.46, maker-scaffold2050-augustus-gene-0.42, snap_masked-scaffold8073-abinit-gene-1.9, maker-scaffold425-augustus-gene-0.33, maker-scaffold7039-snap-gene-0.34, maker-scaffold5602-augustus-gene-0.6, maker-scaffold1202-snap-gene-0.7, maker-scaffold97-snap-gene-2.25, maker-scaffold4537-snap-gene-0.33, maker-scaffold7433-snap-gene-0.46, maker-scaffold2389-augustus-gene-0.30, maker-scaffold5957-augustus-gene-0.20, maker-scaffold5681-snap-gene-0.36, augustus_masked-scaffold8281-abinit-gene-0.0, maker-scaffold19675-snap-gene-0.6, maker-scaffold3889-augustus-gene-0.30, snap_masked-scaffold4766-abinit-gene-0.18, maker-scaffold4902-snap-gene-0.9, maker-scaffold6111-snap-gene-0.12, maker-scaffold1911-augustus-gene-0.30

Regulon: maker-scaffold1109-augustus-gene-0.28 targets
